Fatty Acid Degradation in Halomonas anticariensis FP35 DSM 16096
Subsystem of EMBL GEMs Halomonas anticariensis FP35 DSM 16096, a genome-scale metabolic model of Halomonas anticariensis FP35 DSM 16096. It holds 3 reactions and 4 genes.
The model file names no subsystems; reactions are grouped by the subsystem or pathway that their identifiers have in BiGG, VMH, KEGG or MetaCyc, so a group may be only a fragment of its pathway.

1. Acyl-CoA dehydrogenase (butanoyl-CoA), EC 1.3.99.2
   Crotonoyl-CoA + H+ + NADH → Butanoyl-CoA + NAD+  (cytosol)
   Genes: WP_016415315.1

2. Acyl-CoA dehydrogenase (hexanoyl-CoA), EC 1.3.1.44
   H+ + Trans-Hex-2-enoyl-CoA + NADH → Hexanoyl-CoA (n-C6:0CoA) + NAD+  (cytosol)
   Genes: WP_016415315.1 or WP_016418540.1

3. Fatty acid  CoA ligase  tetradecanoate
   ATP + CoA + Tetradecanoate (n-C14:0) → AMP + Diphosphate + Tetradecanoyl-CoA (n-C14:0CoA)  (cytosol)
   Genes: WP_016415317.1 or WP_016416992.1